Lysine biosynthesis in Candidatus Methylopumilus turicensis MMS-10A-171

Genome GCF_000953015.1 (Betaproteobacteria); 8 of 12 orthologous groups present.

- MetL1, Aspartate kinase (COG0527; EC 2.7.2.4): BN1209_RS06915 (WP_045751523.1, 411 aa)
- Asd, Aspartate-semialdehyde dehydrogenase (COG0136; EC 1.2.1.11): BN1209_RS04920 (WP_045751212.1, 370 aa)
- DapA, 4-hydroxy-tetrahydrodipicolinate synthase (COG0329; EC 4.3.3.7): BN1209_RS05465 (WP_045751298.1, 293 aa)
- DapB, 4-hydroxy-tetrahydrodipicolinate reductase (COG0289; EC 1.17.1.8): BN1209_RS06420 (WP_045752029.1, 266 aa)
- DapD, Tetrahydrodipicolinate N-succinyltransferase (COG2171; EC 2.3.1.117): BN1209_RS03230 (WP_045750926.1, 275 aa)
- DapF, Diaminopimelate epimerase (COG0253; EC 5.1.1.7): BN1209_RS00510 (WP_045750480.1, 276 aa)
- LysA, Diaminopimelate decarboxylase (COG0019; EC 4.1.1.20): BN1209_RS08365 (WP_045751764.1, 413 aa)
- LysX, LysW-2-aminoadipate ligase (COG0189; EC 6.3.2.43): BN1209_RS03730 (WP_144402541.1, 296 aa), BN1209_RS08385 (WP_045751768.1, 310 aa)
Not found in this genome: AbgB (COG1473), ARO8 (COG1167), Lys2b (COG3320), Saccharopine reductase (COG1748)
